EMBL GEMs Ruegeria atlantica CECT 4292: Folate Metabolism
Organism: Ruegeria atlantica CECT 4292
12 reactions and 14 genes.
The model file names no subsystems; reactions are grouped by the subsystem or pathway that their identifiers have in BiGG, VMH, KEGG or MetaCyc, so a group may be only a fragment of its pathway.

reaction | equation | compartment | EC | gene rule | PMID
FTHFLi: Formate-tetrahydrofolate ligase | ATP + Formate + 5,6,7,8-Tetrahydrofolate → 10-Formyltetrahydrofolate + ADP + Phosphate | cytosol | 6.3.4.3 | RUA4292_RS06840 | -
MTHFC: Methenyltetrahydrofolate cyclohydrolase | H2O + 5,10-Methenyltetrahydrofolate ⇌ 10-Formyltetrahydrofolate + H+ | cytosol | 3.5.4.9 | folD or RUA4292_RS06840 or RUA4292_RS16365 | -
GCALDD: Glycolaldehyde dehydrogenase | Glycolaldehyde + H2O + NAD+ → Glycolate + 2 H+ + NADH | cytosol | 1.2.1.21 | RUA4292_RS00715 or RUA4292_RS05670 or RUA4292_RS07650 | -
HPPK: 2-amino-4-hydroxy-6-hydroxymethyldihydropteridine diphosphokinase | ATP + 2 Amino 4 hydroxy 6 hydroxymethyl 7 8 dihydropteridine → AMP + H+ + 2 Amino 4 hydroxy 6 hydroxymethyl 7 8 dihydropteridine diphosphate | cytosol | - | folK | -
FOLD3: Dihydropteroate synthase | 4-Aminobenzoate + 2 Amino 4 hydroxy 6 hydroxymethyl 7 8 dihydropteridine diphosphate → Dihydropteroate + Diphosphate | cytosol | 2.5.1.15 | folP or folK | -
MTHFD: Methylenetetrahydrofolate dehydrogenase (NADP) | 5,10-Methylenetetrahydrofolate + NADP+ ⇌ 5,10-Methenyltetrahydrofolate + NADPH | cytosol | 1.5.1.5 | folD or RUA4292_RS16365 | -
THFAT: Tetrahydrofolate aminomethyltransferase | H2O + 5,10-Methenyltetrahydrofolate → 5-Formyltetrahydrofolate + H+ | cytosol | 2.1.2.10 | glyA | -
FOMETRi: Aminomethyltransferase | 5-Formyltetrahydrofolate + H+ → H2O + 5,10-Methenyltetrahydrofolate | cytosol | 2.1.2.10 | RUA4292_RS01760 or RUA4292_RS06255 or RUA4292_RS23315 | -
FTHFCL: 5 formethyltetrahydrofolate cyclo ligase | 5-Formyltetrahydrofolate + ATP → ADP + 5,10-Methenyltetrahydrofolate + Phosphate | cytosol | 6.3.3.2 | RUA4292_RS06255 | -
MTHFD2i: Methylenetetrahydrofolate dehydrogenase  NAD | 5,10-Methylenetetrahydrofolate + NAD+ → 5,10-Methenyltetrahydrofolate + NADH | cytosol | 1.5.1.15 | phbB | -
MTHFR2: 5,10-methylenetetrahydrofolate reductase (NADH) | 2 H+ + 5,10-Methylenetetrahydrofolate + NADH → 5-Methyltetrahydrofolate + NAD+ | cytosol | 1.5.1.20 | metF | -
MTHFR2_1: 5,10-methylenetetrahydrofolate reductase (NADH) | H+ + 5,10-Methylenetetrahydrofolate + NADH → 5-Methyltetrahydrofolate + NAD+ | cytosol | 1.5.1.20 | metF | -